Others in Lelliottia amnigena
Subsystem of Lelliottia_amnigena_S18_bc18_testmultiplegenomes (TheMEMOLab/SalmonMicrobialGenomeAtlas_SMGA), a genome-scale metabolic model of Lelliottia amnigena. It holds 4 reactions and 7 genes.

1. 2,3-dihydroxybenzoate adenylate synthase (DHBS), EC 2.7.7.58
   2,3-Dihydroxybenzoate + ATP + proton -> (2,3-Dihydroxybenzoyl)adenylate + Diphosphate  (cytosol)
   Genes: Lelliottia_amnigena_S18_bc18__testmultiplegenomes.RAST.CDS.4069

2. Malonate decarboxylase (MALDC)
   Malonate + proton -> Acetate + Carbon dioxide  (cytosol)
   Genes: Lelliottia_amnigena_S18_bc18__testmultiplegenomes.RAST.CDS.2385 or Lelliottia_amnigena_S18_bc18__testmultiplegenomes.RAST.CDS.2388 or Lelliottia_amnigena_S18_bc18__testmultiplegenomes.RAST.CDS.2386 or Lelliottia_amnigena_S18_bc18__testmultiplegenomes.RAST.CDS.2384

3. NADPH protein-disulfide oxidoreductase (PRODTHLOX)
   Nicotinamide adenine dinucleotide phosphate + Protein dithiol <-> proton + Nicotinamide adenine dinucleotide phosphate - reduced + Protein disulfide  (cytosol)
   Genes: Lelliottia_amnigena_S18_bc18__testmultiplegenomes.RAST.CDS.3238

4. Peptide-methionine thioredoxin-disulfide S-oxidoreductase (TRDOXOX)
   Water + Peptide-L-methionine + Oxidized thioredoxin <-> Peptide-L-methionine (R)-S-oxide + Reduced thioredoxin  (cytosol)
   Genes: Lelliottia_amnigena_S18_bc18__testmultiplegenomes.RAST.CDS.4717

Genes: Lelliottia_amnigena_S18_bc18__testmultiplegenomes.RAST.CDS.4069, Lelliottia_amnigena_S18_bc18__testmultiplegenomes.RAST.CDS.2385, Lelliottia_amnigena_S18_bc18__testmultiplegenomes.RAST.CDS.2388, Lelliottia_amnigena_S18_bc18__testmultiplegenomes.RAST.CDS.2386, Lelliottia_amnigena_S18_bc18__testmultiplegenomes.RAST.CDS.2384, Lelliottia_amnigena_S18_bc18__testmultiplegenomes.RAST.CDS.3238, Lelliottia_amnigena_S18_bc18__testmultiplegenomes.RAST.CDS.4717